Phospholipid metabolism in Streptomyces vietnamensis

Class: Lipid metabolism. Proteins placed by automatic annotation (unreviewed entries).

Member: CDP-diacylglycerol--glycerol-3-phosphate 1-phosphatidyltransferase (EC 2.7.8.5). Genes: SVTN_27750 (A0A0B5I0D0)
  a CDP-1,2-diacyl-sn-glycerol + sn-glycerol 3-phosphate = a 1,2-diacyl-sn-glycero-3-phospho-(1'-sn-glycero-3'-phosphate) + CMP + H(+) [RHEA:12593]
Other members. Genes: SVTN_06275 (A0A0B5I391)
